Guanine degradation in Acinetobacter schindleri NIPH 900

Class: Purine metabolism. Proteins placed by automatic annotation (unreviewed entries).

Sub-pathway: xanthine from guanine
Step 1 of 1: guanine deaminase (EC 3.5.4.3). Genes: F965_01254 (N8Y1P4)
  guanine + H2O + H(+) = xanthine + NH4(+) [RHEA:14665]
